Salmonella enterica subsp. enterica serovar Enteritidis str. EC20122033
============================================================

Carbohydrate-active enzymes of this genome, by CAZy family (locus or protein name [GenBank protein]).
Taxonomy ID: 1412574
Lineage: cellular organisms; Bacteria; Pseudomonadati; Pseudomonadota; Gammaproteobacteria; Enterobacterales; Enterobacteriaceae; Salmonella; Salmonella enterica; Salmonella enterica subsp. enterica; Salmonella enterica subsp. enterica serovar Enteritidis
Glycoside Hydrolases (GH) in 46 proteins; GlycosylTransferases (GT) in 43 proteins; Carbohydrate Esterases (CE) in 3 proteins; Carbohydrate-Binding Modules (CBM) in 12 proteins

GH1
  AV52_20700 [AHR25565.1]
  AV52_16565 [AHR24862.1]
GH3
  AV52_12230 [AHR24123.1]
  AV52_10650 [AHR23850.1]
GH4
  AV52_23560 [AHR26027.1]
  AV52_09995 [AHR23738.1]
GH8
  AV52_19765 [AHR25407.1]
GH13
  AV52_06080 [AHR23061.1]
  AV52_08685 [AHR23503.1]
  AV52_20060 (MalS) [AHR25457.1]
  AV52_24295 [AHR26156.1]
GH18+CBM5
  AV52_00100 [AHR22051.1]
GH19
  AV52_06730 (fragment) [AHR23172.1]
GH19+CBM73
  AV52_01365 [AHR22273.1]
GH23
  AV52_14530 [AHR24510.1]
  AV52_07180 (EmtA) [AHR23246.1]
  AV52_25095 [AHR26277.1]
  AV52_15570 [AHR24686.1]
  AV52_16940 (MltC) [AHR24924.1]
GH23+CBM50+CBM50
  AV52_01510 (MltD) [AHR22294.1]
GH24
  AV52_19690 (fragment) [AHR25395.1]
  AV52_06640 [AHR23159.1]
GH31
  AV52_22035 [AHR25779.1]
  AV52_20530 [AHR25543.1]
  AV52_00235 [AHR22074.1]
GH33
  AV52_10405 [AHR23811.1]
GH37
  AV52_19680 (TreF) [AHR25393.1]
  AV52_07195 (TreA) [AHR23249.1]
GH43
  AV52_00880 [AHR22185.1]
GH73
  AV52_20050 [AHR25456.1]
  AV52_10805 (FlgJ) [AHR23878.1]
GH77
  AV52_19205 (MalQ) [AHR25306.1]
GH102
  AV52_16205 (MltA) [AHR24800.1]
GH103
  AV52_15315 [AHR24638.1]
GH105
  AV52_06365 [AHR23108.1]
GH108
  AV52_08140 [AHR23404.1]
  AV52_00090 [AHR22049.1]
GH127
  AV52_20140 [AHR25472.1]
GH186
  AV52_10985 (MdoG) [AHR23910.1]
  AV52_08330 (MdoD) [AHR23438.1]
GHnc
  AV52_20820 [AHR25584.1]
GT1
  AV52_14975 [AHR24584.1]
GT2
  AV52_11935 [AHR24069.1]
  AV52_11955 [AHR24073.1]
  AV52_03020 [AHR22559.1]
  AV52_11805 [AHR24044.1]
  AV52_10980 [AHR23909.1]
  AV52_19775 (BcsA) [AHR25409.1]
  AV52_12930 [AHR24245.1]
  AV52_11795 [AHR24042.1]
  AV52_20310 [AHR25502.1]
  AV52_13495 (short fragment) [AHR24341.1]
GT4
  AV52_20370 [AHR25514.1]
  AV52_20385 [AHR25517.1]
  AV52_11910 [AHR24064.1]
  AV52_11800 [AHR24043.1]
  AV52_11880 [AHR24058.1]
  AV52_20345 [AHR25509.1]
GT5
  AV52_19310 (GlgA) [AHR25327.1]
GT8
  AV52_20360 [AHR25512.1]
  AV52_20365 [AHR25513.1]
GT9
  AV52_20335 [AHR25507.1]
  AV52_20330 [AHR25506.1]
  AV52_20390 [AHR25518.1]
GT19
  AV52_01345 (LpxB) [AHR22269.1]
GT20
  AV52_06270 [AHR23092.1]
GT26
  AV52_21515 [AHR25702.1]
GT28
  AV52_00760 (MurG) [AHR22163.1]
GT30
  AV52_20395 [AHR25519.1]
GT35
  AV52_19305 [AHR25326.1]
  AV52_19210 [AHR25307.1]
GT51
  AV52_14315 [AHR24474.1]
  AV52_18130 (MtgA) [AHR25126.1]
  AV52_19090 (MrcA) [AHR25286.1]
  AV52_01130 (MrcB) [AHR22228.1]
GT56
  AV52_21505 [AHR25700.1]
GT73
  AV52_20350 [AHR25510.1]
GT83
  AV52_12945 (ArnT) [AHR24248.1]
GT119
  AV52_00755 [AHR22162.1]
  AV52_03435 [AHR22633.1]
GT120
  AV52_21510 [AHR25701.1]
GT121
  AV52_20340 [AHR25508.1]
GTnc
  AV52_11945 [AHR24071.1]
  AV52_22840 [AHR25909.1]
CE8
  AV52_04215 [AHR22753.1]
CE9
  AV52_03690 (NagA) [AHR22669.1]
CE11
  AV52_00790 (LpxC) [AHR22169.1]
CBM34+GH13
  AV52_02185 [AHR22410.1]
CBM48+GH13
  AV52_19325 [AHR25330.1]
  AV52_08680 [AHR23502.1]
  AV52_08690 [AHR23504.1]
  AV52_19320 [AHR25329.1]
CBM50
  AV52_06475 [AHR23129.1]
  AV52_16490 [AHR24848.1]
  AV52_15815 (NlpD) [AHR24731.1]
  AV52_15095 [AHR24605.1]